Organism: Rhodopseudomonas palustris CGA009, genome GCF_000195775.2 (Alphaproteobacteria); 33 of 33 orthologous groups of one pathway present.

- RplA, Ribosomal protein L1 (COG0081): TX73_RS16915 (WP_011158815.1, 229 aa)
- RplB, Ribosomal protein L2 (COG0090): TX73_RS16790 (WP_011158792.1, 278 aa)
- RplC, Ribosomal protein L3 (COG0087): TX73_RS16805 (WP_011158795.1, 241 aa)
- RplD, Ribosomal protein L4 (COG0088): TX73_RS16800 (WP_011158794.1, 206 aa)
- RplE, Ribosomal protein L5 (COG0094): TX73_RS16745 (WP_011158783.1, 185 aa)
- RplF, Ribosomal protein L6P/L9E (COG0097): TX73_RS16730 (WP_011158780.1, 177 aa)
- RplI, Ribosomal protein L9 (COG0359): TX73_RS15935 (WP_011158625.1, 195 aa)
- RplJ, Ribosomal protein L10 (COG0244): TX73_RS16905 (WP_011158813.1, 172 aa)
- RplK, Ribosomal protein L11 (COG0080): TX73_RS16920 (WP_011158816.1, 142 aa)
- RplL, Ribosomal protein L7/L12 (COG0222): TX73_RS16900 (WP_011158812.1, 125 aa)
- RplM, Ribosomal protein L13 (COG0102): TX73_RS14335 (WP_011158318.1, 154 aa)
- RplN, Ribosomal protein L14 (COG0093): TX73_RS16755 (WP_011158785.1, 122 aa)
- RplO, Ribosomal protein L15 (COG0200): TX73_RS16710 (WP_011158776.1, 161 aa)
- RplP, Ribosomal protein L16/L10AE (COG0197): TX73_RS16770 (WP_011158788.1, 137 aa)
- RplQ, Ribosomal protein L17 (COG0203): TX73_RS16680 (WP_011158770.1, 139 aa)
- RplR, Ribosomal protein L18 (COG0256): TX73_RS16725 (WP_011158779.1, 120 aa)
- RplS, Ribosomal protein L19 (COG0335): TX73_RS01250 (WP_011155809.1, 129 aa)
- RplT, Ribosomal protein L20 (COG0292): TX73_RS00195 (WP_011155609.1, 119 aa)
- RplU, Ribosomal protein L21 (COG0261): TX73_RS00815 (WP_011155726.1, 126 aa)
- RplV, Ribosomal protein L22 (COG0091): TX73_RS16780 (WP_011158790.1, 127 aa)
- RplW, Ribosomal protein L23 (COG0089): TX73_RS16795 (WP_011158793.1, 99 aa)
- RplX, Ribosomal protein L24 (COG0198): TX73_RS16750 (WP_011158784.1, 104 aa)
- RplY, Ribosomal protein L25 (general stress protein Ctc) (COG1825): TX73_RS22580 (WP_011159890.1, 230 aa)
- RpmA, Ribosomal protein L27 (COG0211): TX73_RS00820 (WP_011155727.1, 90 aa)
- RpmB, Ribosomal protein L28 (COG0227): TX73_RS02560 (WP_011156061.1, 101 aa)
- RpmC, Ribosomal protein L29 (COG0255): TX73_RS16765 (WP_011158787.1, 69 aa)
- RpmD, Ribosomal protein L30/L7E (COG1841): TX73_RS16715 (WP_011158777.1, 64 aa)
- RpmE, Ribosomal protein L31 (COG0254): TX73_RS04735 (WP_011156453.1, 75 aa)
- RpmF, Ribosomal protein L32 (COG0333): TX73_RS02725 (WP_011156094.1, 60 aa)
- RpmG, Ribosomal protein L33 (COG0267): TX73_RS16180 (WP_011158674.1, 55 aa)
- RpmH, Ribosomal protein L34 (COG0230): TX73_RS03280 (WP_006609582.1, 44 aa)
- RpmI, Ribosomal protein L35 (COG0291): TX73_RS00200 (WP_011155610.1, 66 aa)
- RpmJ, Ribosomal protein L36 (COG0257): TX73_RS21755 (WP_011159732.1, 41 aa)

Pathway or system: Ribosome 50S subunit.
